L-phenylalanine biosynthesis in Desulfitobacterium metallireducens DSM 15288

Class: Amino-acid biosynthesis. Proteins placed by automatic annotation (unreviewed entries).

Sub-pathway: phenylpyruvate from prephenate
Step 1 of 1: prephenate dehydratase (EC 4.2.1.51). Genes: pheA (DESME_06245, W0ECC2)
  prephenate + H(+) = 3-phenylpyruvate + CO2 + H2O [RHEA:21648]
